Organism: Cardamine hirsuta
Source: MapMan bin assignment (PLAZA 5.0)

Genes assigned to this bin (1):
- CARHR066810

MapMan bin: Cell cycle organisation > organelle division > plastid division > peptidoglycan system > GlcNAc:UDP-N-acetylmuramic acid pentapeptide-PP-undecaprenol formation > enzyme MurG
Identifier: 13.6.1.8.3.2
Parent bin: Cell cycle organisation > organelle division > plastid division > peptidoglycan system > GlcNAc:UDP-N-acetylmuramic acid pentapeptide-PP-undecaprenol formation
